AGORA2 Dorea longicatena ERR1022324: Fatty acid synthesis
Organism: Dorea longicatena ERR1022324
88 reactions and 7 genes.

- ATP + CoA + tetradecanoate (n-C14:0) -> AMP + Diphosphate + Tetradecanoyl-CoA (n-C14:0CoA) in the cytosol. Fatty-Acid- Coenzyme A Ligase (Tetradecanoate) (EC 6.2.1.3), encoded by ERR1022324.contigs.RAST.CDS.2112.
- ATP + CoA + Hexadecanoate (n-C16:0) -> AMP + Palmitoyl-CoA (n-C16:0CoA) + Diphosphate in the cytosol. C160 Fatty Acid Activation (EC 6.2.1.3), encoded by ERR1022324.contigs.RAST.CDS.2112.
- ATP + CoA + Hexadecenoate (n-C16:1) <-> AMP + Hexadecenoyl-CoA (n-C16:1CoA) + Diphosphate in the cytosol. Fatty-Acid- Coenzyme A Ligase (Hexadecenoate), encoded by ERR1022324.contigs.RAST.CDS.2112.
- ATP + CoA + octadecanoate (n-C18:0) -> AMP + Diphosphate + Stearoyl-CoA (n-C18:0CoA) in the cytosol. C180 Fatty Acid Activation (EC 6.2.1.3), encoded by ERR1022324.contigs.RAST.CDS.2112.
- ATP + CoA + octadecenoate (n-C18:1) -> AMP + Octadecenoyl-CoA (n-C18:1CoA) + Diphosphate in the cytosol. C181 Fatty Acid Activation (EC 6.2.1.3), encoded by ERR1022324.contigs.RAST.CDS.2112.
- ATP + CoA + Fatty acid (Anteiso-C15:0) <-> fa4coa,Anteiso-C15:0 CoA Anteisopentadecanoyl-CoA + AMP + Diphosphate in the cytosol. fatty-acid--CoA ligase (ANTEISO15) (EC 6.2.1.3), encoded by ERR1022324.contigs.RAST.CDS.2112.
- ATP + CoA + Fatty acid (Anteiso-C17:0) <-> fa12coa,Anteiso-C17:0 CoA Anteisoheptadecanoyl-CoA + AMP + Diphosphate in the cytosol. fatty-acid--CoA ligase (ANTEISO17) (EC 6.2.1.3), encoded by ERR1022324.contigs.RAST.CDS.2112.
- ATP + CoA + Fatty acid (Iso-C14:0) <-> AMP + fa1coa,Iso-C14:0 CoA Isotetradecanoyl-CoA + Diphosphate in the cytosol. fatty-acid--CoA ligase (ISO14) (EC 6.2.1.3), encoded by ERR1022324.contigs.RAST.CDS.2112.
- ATP + CoA + Fatty acid (Iso-C15:0) <-> AMP + fa3coa,Iso-C15:0 CoA Isopentadecanoyl-CoA + Diphosphate in the cytosol. fatty-acid--CoA ligase (ISO15) (EC 6.2.1.3), encoded by ERR1022324.contigs.RAST.CDS.2112.
- ATP + CoA + Fatty acid (iso-C16:0) <-> AMP + fa6coa,Iso-C16:0 CoA Isohexadecanoyl-CoA + Diphosphate in the cytosol. fatty-acid--CoA ligase (ISO16) (EC 6.2.1.3), encoded by ERR1022324.contigs.RAST.CDS.2112.
- ATP + CoA + Fatty acid (Iso-C17:0) <-> AMP + fa11coa, Iso-C17:0 CoA Isoheptadecanoyl-CoA + Diphosphate in the cytosol. fatty-acid--CoA ligase (ISO17) (EC 6.2.1.3), encoded by ERR1022324.contigs.RAST.CDS.2112.
- 10-methyl-3-hydroxy-dodecanoyl-ACP -> 10-methyl-trans-dodec-2-enoyl-ACP + H2O in the cytosol. 10-methyl-3-hydroxy-dodecanoyl-ACP hydro-lyase (EC 4.2.1.59), no gene assigned.
- 10-methyl-trans-dodec-2-enoyl-ACP + H+ + NADPH -> 10-methyl-dodecanoyl-ACP + NADP+ in the cytosol. 10mtddec2eACP[c][e]:nad[c]P+ oxidoreductase (A-specific) (EC 1.3.1.10), no gene assigned.
- 10-methyl-dodecanoyl-ACP + H+ + Malonyl-[acyl-carrier protein] -> 12-methyl-3-oxo-tetra-decanoyl-ACP + acyl carrier protein + CO2 in the cytosol. 10-methyl-dodecanoyl-ACPmalonyl-[acyl-carrier-protein] C-acyltransferase (decarboxylating) (EC 2.3.1.41), encoded by ERR1022324.contigs.RAST.CDS.2002 and ERR1022324.contigs.RAST.CDS.2007.
- 12-methyl-3-oxo-tetra-decanoyl-ACP + H+ + NADPH <-> 12-methyl-3-hydroxy-tetra-decanoyl-ACP + NADP+ in the cytosol. 12-methyl-3-oxo-tetra-decanoyl-ACPNADP+ oxidoreductase (EC 1.1.1.100), encoded by ERR1022324.contigs.RAST.CDS.1895 or ERR1022324.contigs.RAST.CDS.2166 or ERR1022324.contigs.RAST.CDS.259 or ERR1022324.contigs.RAST.CDS.2003.
- 12-methyl-3-hydroxy-tetra-decanoyl-ACP -> 12-methyl-trans-tetra-dec-2-enoyl-ACP + H2O in the cytosol. 12-methyl-3-hydroxy-tetra-decanoyl-ACP hydro-lyase (EC 4.2.1.59), no gene assigned.
- 12-methyl-trans-tetra-dec-2-enoyl-ACP + H+ + NADH -> 12-methyl-tetra-decanoyl-ACP + NAD+ in the cytosol. 12-methyl-trans-tetra-dec-2-enoyl-ACPNAD+ oxidoreductase (A-specific) (EC 1.3.1.9), no gene assigned.
- 12-methyl-tetra-decanoyl-ACP + H+ + Malonyl-[acyl-carrier protein] -> 14-methyl-3-oxo-hexa-decanoyl-ACP + acyl carrier protein + CO2 in the cytosol. 12-methyl-tetra-decanoyl-ACPmalonyl-[acyl-carrier-protein] C-acyltransferase (decarboxylating) (EC 2.3.1.41), encoded by ERR1022324.contigs.RAST.CDS.2007 and ERR1022324.contigs.RAST.CDS.2002.
- 14-methyl-3-oxo-hexa-decanoyl-ACP + H+ + NADPH <-> 14-methyl-3-hydroxy-hexa-decanoyl-ACP + NADP+ in the cytosol. 14-methyl-3-oxo-hexa-decanoyl-ACPNADP+ oxidoreductase (EC 1.1.1.100), encoded by ERR1022324.contigs.RAST.CDS.2003 or ERR1022324.contigs.RAST.CDS.259 or ERR1022324.contigs.RAST.CDS.2166 or ERR1022324.contigs.RAST.CDS.1895.
- 14-methyl-3-hydroxy-hexa-decanoyl-ACP -> 14-methyl-trans-hexa-dec-2-enoyl-ACP + H2O in the cytosol. 14-methyl-3-hydroxy-hexa-decanoyl-ACP hydro-lyase (EC 4.2.1.59), no gene assigned.
- 14-methyl-trans-hexa-dec-2-enoyl-ACP + H+ + NADPH -> 14-methyl-hexa-decanoyl-ACP + NADP+ in the cytosol. 14mtpalm2eACP[c][e]:nad[c]P+ oxidoreductase (A-specific) (EC 1.3.1.10), no gene assigned.
- acyl carrier protein + CO2 + H2O + Myristoyl-ACP (n-C14:0ACP) + 2 NADP+ -> Dodecanoyl-ACP (n-C12:0ACP) + 3 H+ + Malonyl-[acyl-carrier protein] + 2 NADPH in the cytosol. Fatty-acyl-ACP synthase (n-C14:0ACP), reversed, no gene assigned.
- Dodecanoyl-ACP (n-C12:0ACP) + H+ + Malonyl-[acyl-carrier protein] -> 3-Oxotetradecanoyl-[acyl-carrier protein] + acyl carrier protein + CO2 in the cytosol. 3-oxoacyl-[acyl-carrier-protein] synthase (n-C14:0) (EC 2.3.1.41), encoded by ERR1022324.contigs.RAST.CDS.2007 and ERR1022324.contigs.RAST.CDS.2002.
- 3-Oxotetradecanoyl-[acyl-carrier protein] + H+ + NADPH <-> (R)-3-Hydroxytetradecanoyl-[acyl-carrier protein] + NADP+ in the cytosol. 3-oxoacyl-[acyl-carrier-protein] reductase (n-C14:0) (EC 1.1.1.100), encoded by ERR1022324.contigs.RAST.CDS.1895 or ERR1022324.contigs.RAST.CDS.2166 or ERR1022324.contigs.RAST.CDS.259 or ERR1022324.contigs.RAST.CDS.2003.
- H+ + Malonyl-[acyl-carrier protein] + Octanoyl-ACP (n-C8:0ACP) -> 3-Oxodecanoyl-[acyl-carrier protein] + acyl carrier protein + CO2 in the cytosol. 3-oxoacyl-[acyl-carrier-protein] synthase (n-C10:0) (EC 2.3.1.41), encoded by ERR1022324.contigs.RAST.CDS.2007 and ERR1022324.contigs.RAST.CDS.2002.
- 3-Oxodecanoyl-[acyl-carrier protein] + H+ + NADPH <-> (R)-3-Hydroxydecanoyl-[acyl-carrier protein] + NADP+ in the cytosol. 3-oxoacyl-[acyl-carrier-protein] reductase (n-C10:0) (EC 1.1.1.100), encoded by ERR1022324.contigs.RAST.CDS.259 or ERR1022324.contigs.RAST.CDS.2003 or ERR1022324.contigs.RAST.CDS.1895 or ERR1022324.contigs.RAST.CDS.2166.
- 10-methyl-undecanoyl-ACP + H+ + Malonyl-[acyl-carrier protein] -> 12-methyl-3-oxo-tridecanoyl-ACP + acyl carrier protein + CO2 in the cytosol. 10-methyl-undecanoyl-ACPmalonyl-[acyl-carrier-protein] C-acyltransferase (decarboxylating) (EC 2.3.1.41), encoded by ERR1022324.contigs.RAST.CDS.2002 and ERR1022324.contigs.RAST.CDS.2007.
- 12-methyl-3-oxo-tridecanoyl-ACP + H+ + NADPH <-> 12-methyl-3-hydroxy-tridecanoyl-ACP + NADP+ in the cytosol. 12-methyl-3-oxo-tridecanoyl-ACPNADP+ oxidoreductase (EC 1.1.1.100), encoded by ERR1022324.contigs.RAST.CDS.1895 or ERR1022324.contigs.RAST.CDS.2166 or ERR1022324.contigs.RAST.CDS.259 or ERR1022324.contigs.RAST.CDS.2003.
- 11-methyl-dodecanoyl-ACP + H+ + Malonyl-[acyl-carrier protein] -> 13-methyl-3-oxo-tetra-decanoyl-ACP + acyl carrier protein + CO2 in the cytosol. 11-methyl-dodecanoyl-ACPmalonyl-[acyl-carrier-protein] C-acyltransferase (decarboxylating) (EC 2.3.1.41), encoded by ERR1022324.contigs.RAST.CDS.2007 and ERR1022324.contigs.RAST.CDS.2002.
- 13-methyl-3-oxo-tetra-decanoyl-ACP + H+ + NADPH <-> 13-methyl-3-hydroxy-tetra-decanoyl-ACP + NADP+ in the cytosol. 13-methyl-3-oxo-tetra-decanoyl-ACPNADP+ oxidoreductase (EC 1.1.1.100), encoded by ERR1022324.contigs.RAST.CDS.2166 or ERR1022324.contigs.RAST.CDS.1895 or ERR1022324.contigs.RAST.CDS.2003 or ERR1022324.contigs.RAST.CDS.259.
- 13-methyl-3-hydroxy-tetra-decanoyl-ACP -> 13-methyl-trans-tetra-dec-2-enoyl-ACP + H2O in the cytosol. 13-methyl-3-hydroxy-tetra-decanoyl-ACP hydro-lyase (EC 4.2.1.59), no gene assigned.
- 13-methyl-trans-tetra-dec-2-enoyl-ACP + H+ + NADH -> 13-methyl-tetra-decanoyl-ACP + NAD+ in the cytosol. 13-methyl-trans-tetra-dec-2-enoyl-ACPNAD+ oxidoreductase (A-specific) (EC 1.3.1.9), no gene assigned.
- 13-methyl-tetra-decanoyl-ACP + H+ + Malonyl-[acyl-carrier protein] -> 15-methyl-3-oxo-hexa-decanoyl-ACP + acyl carrier protein + CO2 in the cytosol. 13-methyl-tetra-decanoyl-ACPmalonyl-[acyl-carrier-protein] C-acyltransferase (decarboxylating) (EC 2.3.1.41), encoded by ERR1022324.contigs.RAST.CDS.2007 and ERR1022324.contigs.RAST.CDS.2002.
- 15-methyl-3-oxo-hexa-decanoyl-ACP + H+ + NADPH <-> 15-methyl-3-hydroxy-hexa-decanoyl-ACP + NADP+ in the cytosol. 15-methyl-3-oxo-hexa-decanoyl-ACPNADP+ oxidoreductase (EC 1.1.1.100), encoded by ERR1022324.contigs.RAST.CDS.259 or ERR1022324.contigs.RAST.CDS.2003 or ERR1022324.contigs.RAST.CDS.1895 or ERR1022324.contigs.RAST.CDS.2166.
- 15-methyl-3-hydroxy-hexa-decanoyl-ACP -> 15-methyl-trans-hexa-dec-2-enoyl-ACP + H2O in the cytosol. 15-methyl-3-hydroxy-hexa-decanoyl-ACP hydro-lyase (EC 4.2.1.59), no gene assigned.
- 15-methyl-trans-hexa-dec-2-enoyl-ACP + H+ + NADPH -> 15-methyl-hexa-decanoyl-ACP + NADP+ in the cytosol. 15mtpalm2eACP[c][e]:nad[c]P+ oxidoreductase (A-specific) (EC 1.3.1.10), no gene assigned.
- Decanoyl-ACP (n-C10:0ACP) + H+ + Malonyl-[acyl-carrier protein] -> 3-Oxododecanoyl-[acyl-carrier protein] + acyl carrier protein + CO2 in the cytosol. 3-oxoacyl-[acyl-carrier-protein] synthase (n-C12:0) (EC 2.3.1.41), encoded by ERR1022324.contigs.RAST.CDS.2007 and ERR1022324.contigs.RAST.CDS.2002.
- 3-Oxododecanoyl-[acyl-carrier protein] + H+ + NADPH <-> (R)-3-Hydroxydodecanoyl-[acyl-carrier protein] + NADP+ in the cytosol. 3-oxoacyl-[acyl-carrier-protein] reductase (n-C12:0) (EC 1.1.1.100), encoded by ERR1022324.contigs.RAST.CDS.2003 or ERR1022324.contigs.RAST.CDS.259 or ERR1022324.contigs.RAST.CDS.2166 or ERR1022324.contigs.RAST.CDS.1895.
- 12-methyl-tridecanoyl-ACP + H+ + Malonyl-[acyl-carrier protein] -> 14-methyl-3-oxo-pentadecanoyl-ACP + acyl carrier protein + CO2 in the cytosol. 12-methyl-tridecanoyl-ACPmalonyl-[acyl-carrier-protein] C-acyltransferase (decarboxylating) (EC 2.3.1.41), encoded by ERR1022324.contigs.RAST.CDS.2007 and ERR1022324.contigs.RAST.CDS.2002.
- 14-methyl-3-oxo-pentadecanoyl-ACP + H+ + NADPH <-> 14-methyl-3-hydroxy-pentadecanoyl-ACP + NADP+ in the cytosol. 14-methyl-3-oxo-pentadecanoyl-ACPNADP+ oxidoreductase (EC 1.1.1.100), encoded by ERR1022324.contigs.RAST.CDS.2003 or ERR1022324.contigs.RAST.CDS.259 or ERR1022324.contigs.RAST.CDS.2166 or ERR1022324.contigs.RAST.CDS.1895.
- H+ + Malonyl-[acyl-carrier protein] + Myristoyl-ACP (n-C14:0ACP) -> 3-Oxohexadecanoyl-[acyl-carrier protein] + acyl carrier protein + CO2 in the cytosol. 3-oxoacyl-[acyl-carrier-protein] synthase (n-C16:0) (EC 2.3.1.41), encoded by ERR1022324.contigs.RAST.CDS.2007 and ERR1022324.contigs.RAST.CDS.2002.
- 3-Oxohexadecanoyl-[acyl-carrier protein] + H+ + NADPH <-> R-3-hydroxypalmitoyl-[acyl-carrier protein] + NADP+ in the cytosol. 3-oxoacyl-[acyl-carrier-protein] reductase (n-C16:0) (EC 1.1.1.100), encoded by ERR1022324.contigs.RAST.CDS.2166 or ERR1022324.contigs.RAST.CDS.1895 or ERR1022324.contigs.RAST.CDS.2003 or ERR1022324.contigs.RAST.CDS.259.
- H+ + Malonyl-[acyl-carrier protein] + Palmitoyl-ACP (n-C16:0ACP) -> 3-Oxooctadecanoyl-[acyl-carrier protein] + acyl carrier protein + CO2 in the cytosol. 3-oxoacyl-[acyl-carrier-protein] synthase (n-C18:0) (EC 2.3.1.41), encoded by ERR1022324.contigs.RAST.CDS.2002 and ERR1022324.contigs.RAST.CDS.2007.
- 3-Oxooctadecanoyl-[acyl-carrier protein] + H+ + NADPH <-> (R)-3-Hydroxyoctadecanoyl-[acyl-carrier protein] + NADP+ in the cytosol. 3-oxoacyl-[acyl-carrier-protein] reductase (n-C18:0) (EC 1.1.1.100), encoded by ERR1022324.contigs.RAST.CDS.1895 or ERR1022324.contigs.RAST.CDS.2166 or ERR1022324.contigs.RAST.CDS.259 or ERR1022324.contigs.RAST.CDS.2003.
- 2-methylpropionyl-ACP,isobutyryl-ACP + H+ + Malonyl-[acyl-carrier protein] -> 4-methyl-3-oxo-pentanoyl-ACP + acyl carrier protein + CO2 in the cytosol. 2-methylpropionyl-ACPmalonyl-[acyl-carrier-protein] C-acyltransferase (decarboxylating) (EC 2.3.1.41), encoded by ERR1022324.contigs.RAST.CDS.2002 and ERR1022324.contigs.RAST.CDS.2007.
- 4-methyl-3-oxo-pentanoyl-ACP + H+ + NADPH <-> 4-methyl-3-hydroxy-pentanoyl-ACP + NADP+ in the cytosol. 4-methyl-3-oxo-pentanoyl-ACPNADP+ oxidoreductase (EC 1.1.1.100), encoded by ERR1022324.contigs.RAST.CDS.2003 or ERR1022324.contigs.RAST.CDS.259 or ERR1022324.contigs.RAST.CDS.2166 or ERR1022324.contigs.RAST.CDS.1895.
- 3-methylbutanoyl-ACP,isovaleryl-ACP + H+ + Malonyl-[acyl-carrier protein] -> 5-methyl-3-oxo-hexanoyl-ACP + acyl carrier protein + CO2 in the cytosol. 3-methylbutanoyl-ACPmalonyl-[acyl-carrier-protein] C-acyltransferase (decarboxylating) (EC 2.3.1.41), encoded by ERR1022324.contigs.RAST.CDS.2002 and ERR1022324.contigs.RAST.CDS.2007.
- 5-methyl-3-oxo-hexanoyl-ACP + H+ + NADPH <-> 5-methyl-3-hydroxy-hexanoyl-ACP + NADP+ in the cytosol. 5-methyl-3-oxo-hexanoyl-ACPNADP+ oxidoreductase (EC 1.1.1.100), encoded by ERR1022324.contigs.RAST.CDS.2003 or ERR1022324.contigs.RAST.CDS.259 or ERR1022324.contigs.RAST.CDS.2166 or ERR1022324.contigs.RAST.CDS.1895.
- 5-methyl-3-hydroxy-hexanoyl-ACP -> 5-methyl-trans-hex-2-enoyl-ACP + H2O in the cytosol. 5-methyl-3-hydroxy-hexanoyl-ACP hydro-lyase (EC 4.2.1.59), no gene assigned.
- 5-methyl-trans-hex-2-enoyl-ACP + H+ + NADPH -> 5-methyl-hexanoyl-ACP + NADP+ in the cytosol. 5mthex2eACP[c][e]:nad[c]P+ oxidoreductase (A-specific) (EC 1.3.1.10), no gene assigned.
- 5-methyl-hexanoyl-ACP + H+ + Malonyl-[acyl-carrier protein] -> 7-methyl-3-oxo-octanoyl-ACP + acyl carrier protein + CO2 in the cytosol. 5-methyl-hexanoyl-ACPmalonyl-[acyl-carrier-protein] C-acyltransferase (decarboxylating) (EC 2.3.1.41), encoded by ERR1022324.contigs.RAST.CDS.2002 and ERR1022324.contigs.RAST.CDS.2007.
- 7-methyl-3-oxo-octanoyl-ACP + H+ + NADPH <-> 7-methyl-3-hydroxy-octanoyl-ACP + NADP+ in the cytosol. 7-methyl-3-oxo-octanoyl-ACPNADP+ oxidoreductase (EC 1.1.1.100), encoded by ERR1022324.contigs.RAST.CDS.2003 or ERR1022324.contigs.RAST.CDS.259 or ERR1022324.contigs.RAST.CDS.2166 or ERR1022324.contigs.RAST.CDS.1895.
- 7-methyl-3-hydroxy-octanoyl-ACP -> 7-methyl-trans-oct-2-enoyl-ACP + H2O in the cytosol. 7-methyl-3-hydroxy-octanoyl-ACP hydro-lyase (EC 4.2.1.59), no gene assigned.
- 7-methyl-trans-oct-2-enoyl-ACP + H+ + NADPH -> 7-methyl-octanoyl-ACP + NADP+ in the cytosol. 7mtoct2eACP[c][e]:nad[c]P+ oxidoreductase (A-specific) (EC 1.3.1.10), no gene assigned.
- 7-methyl-octanoyl-ACP + H+ + Malonyl-[acyl-carrier protein] -> 9-methyl-3-oxo-decanoyl-ACP + acyl carrier protein + CO2 in the cytosol. 7-methyl-octanoyl-ACPmalonyl-[acyl-carrier-protein] C-acyltransferase (decarboxylating) (EC 2.3.1.41), encoded by ERR1022324.contigs.RAST.CDS.2007 and ERR1022324.contigs.RAST.CDS.2002.
- 9-methyl-3-oxo-decanoyl-ACP + H+ + NADPH <-> 9-methyl-3-hydroxy-decanoyl-ACP + NADP+ in the cytosol. 9-methyl-3-oxo-decanoyl-ACPNADP+ oxidoreductase (EC 1.1.1.100), encoded by ERR1022324.contigs.RAST.CDS.1895 or ERR1022324.contigs.RAST.CDS.2166 or ERR1022324.contigs.RAST.CDS.259 or ERR1022324.contigs.RAST.CDS.2003.
- 9-methyl-3-hydroxy-decanoyl-ACP -> 9-methyl-trans-dec-2-enoyl-ACP + H2O in the cytosol. 9-methyl-3-hydroxy-decanoyl-ACP hydro-lyase (EC 4.2.1.59), no gene assigned.
- 9-methyl-trans-dec-2-enoyl-ACP + H+ + NADH -> 9-methyl-decanoyl-ACP + NAD+ in the cytosol. 9-methyl-trans-dec-2-enoyl-ACPNAD+ oxidoreductase (A-specific) (EC 1.3.1.9), no gene assigned.
- 9-methyl-decanoyl-ACP + H+ + Malonyl-[acyl-carrier protein] -> 11-methyl-3-oxo-dodecanoyl-ACP + acyl carrier protein + CO2 in the cytosol. 9-methyl-decanoyl-ACPmalonyl-[acyl-carrier-protein] C-acyltransferase (decarboxylating) (EC 2.3.1.41), encoded by ERR1022324.contigs.RAST.CDS.2002 and ERR1022324.contigs.RAST.CDS.2007.
- 11-methyl-3-oxo-dodecanoyl-ACP + H+ + NADPH <-> 11-methyl-3-hydroxy-dodecanoyl-ACP + NADP+ in the cytosol. 11-methyl-3-oxo-dodecanoyl-ACPNADP+ oxidoreductase (EC 1.1.1.100), encoded by ERR1022324.contigs.RAST.CDS.1895 or ERR1022324.contigs.RAST.CDS.2166 or ERR1022324.contigs.RAST.CDS.259 or ERR1022324.contigs.RAST.CDS.2003.
- 11-methyl-3-hydroxy-dodecanoyl-ACP -> 11-methyl-trans-dodec-2-enoyl-ACP + H2O in the cytosol. 11-methyl-3-hydroxy-dodecanoyl-ACP hydro-lyase (EC 4.2.1.59), no gene assigned.
- 11-methyl-trans-dodec-2-enoyl-ACP + H+ + NADH -> 11-methyl-dodecanoyl-ACP + NAD+ in the cytosol. 11-methyl-trans-dodec-2-enoyl-ACPNAD+ oxidoreductase (A-specific) (EC 1.3.1.9), no gene assigned.
- 2-methylbutanoyl-ACP,2-methylbutyryl-ACP + H+ + Malonyl-[acyl-carrier protein] -> 4-methyl-3-oxo-hexanoyl-ACP + acyl carrier protein + CO2 in the cytosol. 4-methyl-3-oxo-hexanoyl-ACPmalonyl-[acyl-carrier-protein] C-acyltransferase (decarboxylating) (EC 2.3.1.41), encoded by ERR1022324.contigs.RAST.CDS.2002 and ERR1022324.contigs.RAST.CDS.2007.
- 4-methyl-3-oxo-hexanoyl-ACP + H+ + NADPH <-> 4-methyl-3-hydroxy-hexanoyl-ACP + NADP+ in the cytosol. 4-methyl-3-oxo-hexanoyl-ACPNADP+ oxidoreductase (EC 1.1.1.100), encoded by ERR1022324.contigs.RAST.CDS.2003 or ERR1022324.contigs.RAST.CDS.259 or ERR1022324.contigs.RAST.CDS.2166 or ERR1022324.contigs.RAST.CDS.1895.
- 4-methyl-3-hydroxy-hexanoyl-ACP -> 4-methyl-trans-hex-2-enoyl-ACP + H2O in the cytosol. 4-methyl-3-hydroxy-hexanoyl-ACP hydro-lyase (EC 4.2.1.59), no gene assigned.
- 4-methyl-trans-hex-2-enoyl-ACP + H+ + NADPH -> 4-methyl-hexanoyl-ACP + NADP+ in the cytosol. 4mthex2eACP[c][e]:nad[c]P+ oxidoreductase (A-specific) (EC 1.3.1.10), no gene assigned.
- 4-methyl-hexanoyl-ACP + H+ + Malonyl-[acyl-carrier protein] -> 6-methyl-3-oxo-octanoyl-ACP + acyl carrier protein + CO2 in the cytosol. 4-methyl-hexanoyl-ACPmalonyl-[acyl-carrier-protein] C-acyltransferase (decarboxylating) (EC 2.3.1.41), encoded by ERR1022324.contigs.RAST.CDS.2007 and ERR1022324.contigs.RAST.CDS.2002.
- 6-methyl-3-oxo-octanoyl-ACP + H+ + NADPH <-> 6-methyl-3-hydroxy-octanoyl-ACP + NADP+ in the cytosol. 6-methyl-3-oxo-octanoyl-ACPNADP+ oxidoreductase (EC 1.1.1.100), encoded by ERR1022324.contigs.RAST.CDS.259 or ERR1022324.contigs.RAST.CDS.2003 or ERR1022324.contigs.RAST.CDS.1895 or ERR1022324.contigs.RAST.CDS.2166.
- 6-methyl-3-hydroxy-octanoyl-ACP -> 6-methyl-trans-oct-2-enoyl-ACP + H2O in the cytosol. 6-methyl-3-hydroxy-octanoyl-ACP hydro-lyase (EC 4.2.1.59), no gene assigned.
- 6-methyl-trans-oct-2-enoyl-ACP + H+ + NADH -> 6-methyl-octanoyl-ACP + NAD+ in the cytosol. 6-methyl-trans-oct-2-enoyl-ACPNAD+ oxidoreductase (A-specific) (EC 1.3.1.9), no gene assigned.
- 6-methyl-octanoyl-ACP + H+ + Malonyl-[acyl-carrier protein] -> 8-methyl-3-oxo-decanoyl-ACP + acyl carrier protein + CO2 in the cytosol. 6-methyl-octanoyl-ACPmalonyl-[acyl-carrier-protein] C-acyltransferase (decarboxylating) (EC 2.3.1.41), encoded by ERR1022324.contigs.RAST.CDS.2007 and ERR1022324.contigs.RAST.CDS.2002.
- 8-methyl-3-oxo-decanoyl-ACP + H+ + NADPH <-> 8-methyl-3-hydroxy-decanoyl-ACP + NADP+ in the cytosol. 8-methyl-3-oxo-decanoyl-ACPNADP+ oxidoreductase (EC 1.1.1.100), encoded by ERR1022324.contigs.RAST.CDS.2166 or ERR1022324.contigs.RAST.CDS.1895 or ERR1022324.contigs.RAST.CDS.2003 or ERR1022324.contigs.RAST.CDS.259.
- 8-methyl-3-hydroxy-decanoyl-ACP -> 8-methyl-trans-dec-2-enoyl-ACP + H2O in the cytosol. 8-methyl-3-hydroxy-decanoyl-ACP hydro-lyase (EC 4.2.1.59), no gene assigned.
- 8-methyl-trans-dec-2-enoyl-ACP + H+ + NADH -> 8-methyl-decanoyl-ACP + NAD+ in the cytosol. 8-methyl-trans-dec-2-enoyl-ACPNAD+ oxidoreductase (A-specific) (EC 1.3.1.9), no gene assigned.
- 8-methyl-decanoyl-ACP + H+ + Malonyl-[acyl-carrier protein] -> 10-methyl-3-oxo-dodecanoyl-ACP + acyl carrier protein + CO2 in the cytosol. 8-methyl-decanoyl-ACPmalonyl-[acyl-carrier-protein] C-acyltransferase (decarboxylating) (EC 2.3.1.41), encoded by ERR1022324.contigs.RAST.CDS.2007 and ERR1022324.contigs.RAST.CDS.2002.
- 10-methyl-3-oxo-dodecanoyl-ACP + H+ + NADPH <-> 10-methyl-3-hydroxy-dodecanoyl-ACP + NADP+ in the cytosol. 10-methyl-3-oxo-dodecanoyl-ACPNADP+ oxidoreductase (EC 1.1.1.100), encoded by ERR1022324.contigs.RAST.CDS.259 or ERR1022324.contigs.RAST.CDS.2003 or ERR1022324.contigs.RAST.CDS.1895 or ERR1022324.contigs.RAST.CDS.2166.
- 4-methyl-pentanoyl-ACP + H+ + Malonyl-[acyl-carrier protein] -> 6-methyl-3-oxo-heptanoyl-ACP + acyl carrier protein + CO2 in the cytosol. 4-methyl-pentanoyl-ACPmalonyl-[acyl-carrier-protein] C-acyltransferase (decarboxylating) (EC 2.3.1.41), encoded by ERR1022324.contigs.RAST.CDS.2007 and ERR1022324.contigs.RAST.CDS.2002.
- 6-methyl-3-oxo-heptanoyl-ACP + H+ + NADPH <-> 6-methyl-3-hydroxy-heptanoyl-ACP + NADP+ in the cytosol. 6-methyl-3-oxo-heptanoyl-ACPNADP+ oxidoreductase (EC 1.1.1.100), encoded by ERR1022324.contigs.RAST.CDS.2003 or ERR1022324.contigs.RAST.CDS.259 or ERR1022324.contigs.RAST.CDS.2166 or ERR1022324.contigs.RAST.CDS.1895.
- Butyryl-ACP (n-C4:0ACP) + H+ + Malonyl-[acyl-carrier protein] -> 3-Oxohexanoyl-[acyl-carrier protein] + acyl carrier protein + CO2 in the cytosol. 3-oxoacyl-[acyl-carrier-protein] synthase (n-C6:0) (EC 2.3.1.41), encoded by ERR1022324.contigs.RAST.CDS.2002 and ERR1022324.contigs.RAST.CDS.2007.
- 3-Oxohexanoyl-[acyl-carrier protein] + H+ + NADPH <-> (R)-3-Hydroxyhexanoyl-[acyl-carrier protein] + NADP+ in the cytosol. 3-oxoacyl-[acyl-carrier-protein] reductase (n-C6:0) (EC 1.1.1.100), encoded by ERR1022324.contigs.RAST.CDS.2166 or ERR1022324.contigs.RAST.CDS.1895 or ERR1022324.contigs.RAST.CDS.2003 or ERR1022324.contigs.RAST.CDS.259.
- 6-methyl-heptanoyl-ACP + H+ + Malonyl-[acyl-carrier protein] -> 8-methyl-3-oxo-nonanoyl-ACP + acyl carrier protein + CO2 in the cytosol. 6-methyl-heptanoyl-ACPmalonyl-[acyl-carrier-protein] C-acyltransferase (decarboxylating) (EC 2.3.1.41), encoded by ERR1022324.contigs.RAST.CDS.2002 and ERR1022324.contigs.RAST.CDS.2007.
- 8-methyl-3-oxo-nonanoyl-ACP + H+ + NADPH <-> 8-methyl-3-hydroxy-nonanoyl-ACP + NADP+ in the cytosol. 8-methyl-3-oxo-nonanoyl-ACPNADP+ oxidoreductase (EC 1.1.1.100), encoded by ERR1022324.contigs.RAST.CDS.259 or ERR1022324.contigs.RAST.CDS.2003 or ERR1022324.contigs.RAST.CDS.1895 or ERR1022324.contigs.RAST.CDS.2166.
- H+ + Hexanoyl-ACP (n-C6:0ACP) + Malonyl-[acyl-carrier protein] -> 3-Oxooctanoyl-[acyl-carrier protein] + acyl carrier protein + CO2 in the cytosol. 3-oxoacyl-[acyl-carrier-protein] synthase (n-C8:0) (EC 2.3.1.41), encoded by ERR1022324.contigs.RAST.CDS.2007 and ERR1022324.contigs.RAST.CDS.2002.
- 3-Oxooctanoyl-[acyl-carrier protein] + H+ + NADPH <-> (R)-3-Hydroxyoctanoyl-[acyl-carrier protein] + NADP+ in the cytosol. 3-oxoacyl-[acyl-carrier-protein] reductase (n-C8:0) (EC 1.1.1.100), encoded by ERR1022324.contigs.RAST.CDS.1895 or ERR1022324.contigs.RAST.CDS.2166 or ERR1022324.contigs.RAST.CDS.259 or ERR1022324.contigs.RAST.CDS.2003.
- 8-methyl-nonanoyl-ACP + H+ + Malonyl-[acyl-carrier protein] -> 10-methyl-3-oxo-undecanoyl-ACP + acyl carrier protein + CO2 in the cytosol. 8-methyl-nonanoyl-ACPmalonyl-[acyl-carrier-protein] C-acyltransferase (decarboxylating) (EC 2.3.1.41), encoded by ERR1022324.contigs.RAST.CDS.2007 and ERR1022324.contigs.RAST.CDS.2002.
- 10-methyl-3-oxo-undecanoyl-ACP + H+ + NADPH <-> 10-methyl-3-hydroxy-undecanoyl-ACP + NADP+ in the cytosol. 10-methyl-3-oxo-undecanoyl-ACPNADP+ oxidoreductase (EC 1.1.1.100), encoded by ERR1022324.contigs.RAST.CDS.1895 or ERR1022324.contigs.RAST.CDS.2166 or ERR1022324.contigs.RAST.CDS.259 or ERR1022324.contigs.RAST.CDS.2003.
- Acetyl-ACP + H+ + Malonyl-[acyl-carrier protein] -> acyl carrier protein + Acetoacetyl-ACP + CO2 in the cytosol. beta-ketoacyl-ACP synthase (EC 2.3.1.41), encoded by ERR1022324.contigs.RAST.CDS.2002 and ERR1022324.contigs.RAST.CDS.2007.
- Acetoacetyl-ACP + H+ + NADPH <-> (3R)-3-Hydroxyacyl-[acyl-carrier protein] + NADP+ in the cytosol. 3-oxoacyl-[acyl-carrier-protein] reductase (n-C4:0) (EC 1.1.1.100), encoded by ERR1022324.contigs.RAST.CDS.259 or ERR1022324.contigs.RAST.CDS.2003 or ERR1022324.contigs.RAST.CDS.1895 or ERR1022324.contigs.RAST.CDS.2166.